Pathway: Ribosome - Alloyangia pacifica
KEGG pathway ypac03010
Organism: Alloyangia pacifica (Prokaryotes > Bacteria > Alphaproteobacteria > Alloyangia)
Derived from the reference map by orthology, which does not show that the pathway is active here.
Only part of this genome's gene assignments is listed here.
Class: Genetic Information Processing > Translation

[Genes]
  CEW88_02200: 50S ribosomal protein L1 [K02863]
  rplK (CEW88_02195): large subunit ribosomal protein L11 [K02867]
  rplU (CEW88_07745): large subunit ribosomal protein L21 [K02888]
  CEW88_02325: 50S ribosomal protein L24 [K02895]
  CEW88_07740: 50S ribosomal protein L27 [K02899]
  rpmG (CEW88_04620): large subunit ribosomal protein L33 [K02913]
  CEW88_10940: 50S ribosomal protein L36 [K02919]
  rpsR (CEW88_08030): small subunit ribosomal protein S18 [K02963]
  rpsB (CEW88_07400): small subunit ribosomal protein S2 [K02967]
  rpsU (CEW88_11955): small subunit ribosomal protein S21 [K02970]
  CEW88_02685: 30S ribosomal protein S4 [K02986]
  rpsH (CEW88_02340): small subunit ribosomal protein S8 [K02994]
